Tetrahydrofolate biosynthesis in Stenotrophomonas panacihumi

Class: Cofactor biosynthesis. Proteins placed by automatic annotation (unreviewed entries).

Sub-pathway: 2-amino-4-hydroxy-6-hydroxymethyl-7,8-dihydropteridine diphosphate from 7,8-dihydroneopterin triphosphate
Step 3 of 4: dihydroneopterin aldolase (EC 4.1.2.25); 7,8-dihydroneopterin epimerase (EC 5.1.99.8). Genes: ARC20_15645 (A0A0Q9ZYS3)
  7,8-dihydroneopterin = 6-hydroxymethyl-7,8-dihydropterin + glycolaldehyde [RHEA:10540]
  7,8-dihydroneopterin = 7,8-dihydromonapterin [RHEA:45328]

Sub-pathway: 7,8-dihydrofolate from 2-amino-4-hydroxy-6-hydroxymethyl-7,8-dihydropteridine diphosphate and 4-aminobenzoate
Step 1 of 2: dihydropteroate synthase (EC 2.5.1.15). Genes: ARC20_04930 (A0A0R0AZE8)
  (7,8-dihydropterin-6-yl)methyl diphosphate + 4-aminobenzoate = 7,8-dihydropteroate + diphosphate [RHEA:19949]
Step 2 of 2: tetrahydrofolate synthase (EC 6.3.2.17); dihydrofolate synthase (EC 6.3.2.12). Genes: ARC20_11095 (A0A0R0ANL5)
  (6S)-5,6,7,8-tetrahydrofolyl-(gamma-L-Glu)(n) + L-glutamate + ATP = (6S)-5,6,7,8-tetrahydrofolyl-(gamma-L-Glu)(n+1) + ADP + phosphate + H(+) [RHEA:10580]
  7,8-dihydropteroate + L-glutamate + ATP = 7,8-dihydrofolate + ADP + phosphate + H(+) [RHEA:23584]
  (6R)-5,10-methylenetetrahydrofolyl-(gamma-L-Glu)(n) + L-glutamate + ATP = (6R)-5,10-methylenetetrahydrofolyl-(gamma-L-Glu)(n+1) + ADP + phosphate + H(+) [RHEA:51912]
  10-formyltetrahydrofolyl-(gamma-L-Glu)(n) + L-glutamate + ATP = 10-formyltetrahydrofolyl-(gamma-L-Glu)(n+1) + ADP + phosphate + H(+) [RHEA:51904]

Sub-pathway: 5,6,7,8-tetrahydrofolate from 7,8-dihydrofolate
Step 1 of 1: dihydrofolate reductase (EC 1.5.1.3). Genes: ARC20_10330 (A0A0R0AFK9)
  (6S)-5,6,7,8-tetrahydrofolate + NADP(+) = 7,8-dihydrofolate + NADPH + H(+) [RHEA:15009]

Not placed at a step:
Other members. Genes: ARC20_12090 (A0A0R0A747), ARC20_07365 (A0A0R0AYT3)
